AGORA2 Massilibacterium senegalense DSM 100455: Pyrimidine catabolism
Organism: Massilibacterium senegalense DSM 100455
14 reactions and 7 genes.
Reactions are grouped by the subsystem they have in other AGORA2 strains.

1. ATP:2-deoxy-5-hydroxymethylcytidine-5-diphosphate phosphotransferase (2DOHMC5DPT)
   2-Deoxy-5-hydroxymethylcytidine-5-diphosphate + ATP ⇌ 2-Deoxy-5-hydroxymethylcytidine-5-triphosphate + ADP  (cytoplasm)
   Genes: BN1372_RS07745

2. dCMP deaminase irreversible (DCMPDAi)
   dCMP + Water + proton → dUMP + Ammonium  (cytoplasm)
   Genes: BN1372_RS09105

3. 5-Nucleotidase (dUMP) (NTD1), EC 3.1.3.5, 3.1.3.89
   dUMP + Water → Deoxyuridine + hydrogenphosphate  (cytoplasm)
   Genes: BN1372_RS08810

4. dCTP aminohydrolase (dUMP-forming) (DCTPAH)
   dCTP + 2 Water → dUMP + Ammonium + Diphosphate  (cytoplasm)
   Genes: BN1372_RS04510

5. 5-Nucleotidase (dCMP) (NTD3), EC 3.1.3.5, 3.1.3.89
   dCMP + Water → Deoxycytidine + hydrogenphosphate  (cytoplasm)
   Genes: BN1372_RS08810

6. Deoxycytidine Deaminase (DCYTD), EC 3.5.4.5
   Deoxycytidine + Water + proton → Deoxyuridine + Ammonium  (cytoplasm)
   Genes: BN1372_RS08905

7. 5-Nucleotidase (CMP) (NTD4), EC 3.1.3.5, 3.1.3.91
   CMP + Water → Cytidine + hydrogenphosphate  (cytoplasm)
   Genes: BN1372_RS08810

8. Cytidine Deaminase (CYTD), EC 3.5.4.5
   Cytidine + Water + proton → Ammonium + Uridine  (cytoplasm)
   Genes: BN1372_RS08905

9. Pyrimidine-Nucleoside Phosphorylase (Uracil) (PYNP2r), EC 2.4.2.2, 2.4.2.3
   hydrogenphosphate + Uridine ⇌ alpha-D-Ribose 1-phosphate + uracil  (cytoplasm)
   Genes: BN1372_RS08165

10. pyrimidine nucleoside phosphorylase cytosine (PYNP1r), EC 2.4.2.2
   cytosine + alpha-D-Ribose 1-phosphate ⇌ Cytidine + hydrogenphosphate  (cytoplasm)
   Genes: BN1372_RS08165

11. 5-Nucleotidase (dTMP) (NTD5), EC 3.1.3.35, 3.1.3.5, 3.1.3.89
   dTMP + Water → hydrogenphosphate + Thymidine  (cytoplasm)
   Genes: BN1372_RS08810

12. Thymidine Phosphorylase (TMDPP), EC 2.4.2.2, 2.4.2.4
   hydrogenphosphate + Thymidine ⇌ 2-Deoxy-D-ribose 1-phosphate + Thymine  (cytoplasm)
   Genes: BN1372_RS08165

13. P1,P4-Bis(5-nucleosyl)-tetraphosphate nucleotidohydrolase (UP4GH), EC 3.6.1.17
   Water + P1,P4-Bis(5-uridyl) tetraphosphate; UppppU ⇌ 2 proton + UMP + UTP  (cytoplasm)
   Genes: BN1372_RS04270

14. 5-Nucleotidase (UMP) (NTD2), EC 3.1.3.5
   Water + UMP → hydrogenphosphate + Uridine  (cytoplasm)
   Genes: BN1372_RS08810